Regulon: LOC106340919 targets
Species: Brassica oleracea
Database: PlantRegMap

Genes with the motif in their promoter (1027):
LOC106333761, LOC106305955, LOC106335154, TRNAR-ACG, LOC106340688, LOC106309989, LOC106318393, LOC106332384, LOC106308657, LOC106324759, LOC106330274, LOC106297871, LOC106321027, LOC106326239, LOC106309008, LOC106331164, LOC106299289, LOC106335322, LOC106313657, LOC106318659, LOC106307804, LOC106339803, LOC106294702, LOC106339264, LOC106303465,
LOC106328125, LOC106306191, LOC106317689, LOC106342121, LOC106298220, LOC106298826, LOC106344551, LOC106310706, LOC106330162, LOC106339861, LOC106304292, LOC106342424, LOC106318223, LOC106316269, LOC106321076, LOC106306687, LOC106294100, LOC106324925, LOC106333086, LOC106334465, LOC106325466, LOC106332578, LOC106300850, LOC106294923, LOC106337958,
LOC106324026, LOC106343914, LOC106328135, LOC106299915, LOC106308067, LOC106320104, LOC106334196, LOC106325475, LOC106338022, LOC106312302, LOC106300610, LOC106326360, LOC106330148, LOC106327648, LOC106339400, LOC106333563, LOC106334009, LOC106337215, LOC106337273, LOC106341307, LOC106295202, LOC106323314, LOC106344165, TRNAP-AGG, LOC106340872,
LOC106320667, LOC106341512, LOC106312103, LOC106328735, LOC106309011, LOC106334828, LOC106331844, LOC106324964, LOC106293153, LOC106333310, LOC106344012, LOC106337003, LOC106310298, LOC106308075, LOC106302898, LOC106293723, LOC106301504, LOC106319307, LOC106314348, LOC106306480, LOC106297333, LOC106296338, LOC106322979, LOC106316867, LOC106332092,
LOC106343533, LOC106295533, LOC106337597, LOC106293701, LOC106312293, LOC106322465, LOC106303191, LOC106336438, LOC106338564, LOC106319053, LOC106332233, LOC106332720, LOC106313227, LOC106322651, LOC106331242, LOC106317776, LOC106292406, LOC106328473, LOC106314441, LOC106340264, LOC106314509, LOC106337212, LOC106326919, LOC106342907, TRNAQ-UUG,
TRNAV-AAC, LOC106338920, LOC106307129, LOC106336721, LOC106305607, LOC106311073, LOC106333051, atp1, LOC106301760, LOC106292675, LOC106292666, LOC106344820, LOC106310571, LOC106331976, LOC106338069, LOC106312561, LOC106297356, LOC106327735, LOC106309968, LOC106297905, LOC106319759, LOC106294401, LOC106312362, LOC106329174, LOC106344245,
LOC106292578, LOC106332899, LOC106320361, LOC106334598, LOC106340924, LOC106308166, LOC106295279, LOC106324870, LOC106296217, LOC106292336, LOC106310022, LOC106344949, LOC106300308, LOC106292988, LOC106343397, LOC106299165, LOC106313767, LOC106292263, LOC106307583, LOC106326923, LOC106335180, LOC106320441, LOC106293690, LOC106318279, LOC106328450,
LOC106322492, LOC106316469, LOC106298247, TRNAA-AGC, LOC106322719, LOC106331482, LOC106333721, LOC106300242, LOC106314094, LOC106314192, LOC106294090, LOC106313040, LOC106333831, LOC106306688, LOC106314315, LOC106318283, LOC106304195, LOC106321077, LOC106294070, LOC106300516, LOC106297993, LOC106318383, LOC106295320, LOC106301240, LOC106343717,
LOC106320312, LOC106307551, LOC106313487, LOC106342657, LOC106315872, LOC106311259, LOC106298217, LOC106297913, LOC106313448, LOC106314814, LOC106329956, LOC106335960, LOC106337000, LOC106302706, LOC106309853, TRNAG-UCC, LOC106309208, LOC106294257, LOC106315731, LOC106336627, LOC106311720, LOC106295619, LOC106305511, LOC106308006, LOC106333779,
LOC106342347, LOC106305608, LOC106344982, LOC106300134, LOC106321449, LOC106298330, LOC106326738, LOC106314600, LOC106299308, LOC106337022, LOC106334544, LOC106294628, LOC106302828, LOC106301530, LOC106333367, LOC106333469, LOC106298169, LOC106334899, LOC106330745, LOC106321565, LOC106338243, TRNAP-UGG, LOC106312596, LOC106311281, LOC106294703,
LOC106320058, LOC106294017, LOC106323976, LOC106327267, LOC106339986, LOC106345021, LOC106307878, LOC106344499, LOC106326228, LOC106320840, LOC106304968, LOC106323418, LOC106313935, LOC106331284, LOC106306644, LOC106319425, LOC106302372, LOC106333072, LOC106300894, LOC106320105, LOC106314072, LOC106304940, LOC106337428, LOC106317643, LOC106332716,
LOC106331935, LOC106334083, LOC106299663, LOC106303461, LOC106327456, LOC106293666, LOC106337195, LOC106318062, LOC106333291, LOC106329665, LOC106328794, LOC106313617, LOC106299900, LOC106294083, LOC106327734, LOC106308947, LOC106312097, LOC106305121, orf120, LOC106319506, LOC106311540, LOC106339058, LOC106335660, LOC106339844, LOC106311380,
LOC106342407, LOC106329493, LOC106302129, LOC106328729, LOC106327007, LOC106325627, LOC106342149, LOC106313958, LOC106337564, LOC106318235, LOC106310671, LOC106309736, LOC106329960, LOC106300237, LOC106307489, LOC106326454, LOC106308437, LOC106316319, LOC106296409, LOC106304019, LOC106316235, LOC106294631, LOC106343469, LOC106330145, LOC106344285,
LOC106329871, LOC106329854, LOC106299205, LOC106300041, LOC106296367, LOC106334101, LOC106317387, LOC106339750, LOC106332267, LOC106340555, LOC106306504, LOC106316982, LOC106331114, LOC106299229, LOC106341861, LOC106333304, LOC106301116, LOC106328449, LOC106341215, TRNAR-UCU, LOC106343017, LOC106318677, LOC106313670, LOC106292740, LOC106306373,
LOC106302072, LOC106304026, LOC106327090, LOC106307303, LOC106301369, LOC106326490, LOC106306017, LOC106299316, LOC106294050, LOC106327167, LOC106314162, LOC106339821, LOC106294557, LOC106331724, LOC106330432, LOC106333189, LOC106325873, LOC106332302, LOC106334261, LOC106334774, LOC106341104, LOC106329088, LOC106301847, LOC106316911, LOC106297908,
LOC106339105, LOC106322878, LOC106298226, LOC106298800, LOC106310301, LOC106293010, LOC106322762, LOC106327188, LOC106296825, LOC106321454, LOC106303571, LOC106343883, LOC106310554, LOC106315366, LOC106329147, LOC106327183, LOC106310795, LOC106315109, LOC106298922, LOC106303542, LOC106311156, LOC106321304, LOC106305422, LOC106324371, LOC106307386,
LOC106316599, LOC106317487, LOC106330355, LOC106335125, LOC106306178, LOC106334948, LOC106304777, LOC106313391, LOC106313325, LOC106292793, LOC106328014, LOC106333201, LOC106297087, TRNAG-GCC, LOC106308013, LOC106325564, LOC106332695, LOC106337289, LOC106310828, LOC106304160, LOC106298834, LOC106309450, LOC106310735, LOC106341409, LOC106307853,
LOC106331981, LOC106301132, LOC106330422, LOC106317635, LOC106306839, LOC106296248, LOC106337089, LOC106328661, LOC106304605, LOC106303664, LOC106309774, LOC106310290, LOC106293904, LOC106295900, LOC106311937, LOC106312406, LOC106331742, LOC106296874, LOC106340229, LOC106312312, TRNAK-CUU, LOC106310787, LOC106310981, LOC106338014, LOC106317906,
LOC106343664, LOC106326598, LOC106304378, LOC106339220, LOC106344397, LOC106310763, LOC106311116, LOC106293774, LOC106302555, LOC106329698, LOC106295785, LOC106310189, LOC106330172, LOC106331530, LOC106319489, LOC106295442, LOC106295324, LOC106302975, LOC106292425, LOC106293787, LOC106307582, LOC106329470, LOC106335291, LOC106341911, LOC106296009,
LOC106327605, LOC106313425, LOC106343547, LOC106338082, LOC106332036, LOC106302418, LOC106319406, LOC106294106, LOC106343097, LOC106320658, LOC106296608, LOC106302957, LOC106332419, LOC106334999, LOC106325542, LOC106322025, LOC106329397, LOC106310730, LOC106323836, LOC106293456, LOC106304817, LOC106311511, LOC106306506, LOC106337298, LOC106339496,
LOC106298061, LOC106294492, LOC106314163, LOC106302370, LOC106321538, LOC106327660, LOC106330312, LOC106322691, LOC106325598, LOC106307680, LOC106328587, LOC106292209, LOC106302530, LOC106316673, LOC106329491, LOC106315647, LOC106305046, LOC106328291, LOC106296447, LOC106316059, LOC106315881, LOC106305637, LOC106331153, LOC106322887, LOC106336835,
LOC106302498, LOC106333544, LOC106300810, LOC106322640, LOC106337892, LOC106334084, LOC106299028, LOC106323055, LOC106344419, LOC106332935, LOC106301592, LOC106313577, LOC106297924, LOC106343273, LOC106318341, LOC106312624, LOC106344821, LOC106330331, LOC106335932, LOC106314146, LOC106313024, LOC106310358, LOC106330386, LOC106313473, LOC106299958,
LOC106308021, LOC106317530, LOC106320299, LOC106298598, LOC106329392, LOC106335849, LOC106304721, LOC106323786, LOC106295522, LOC106308774, LOC106319321, LOC106310204, LOC106329055, LOC106344418, LOC106293567, LOC106320687, LOC106322418, LOC106328866, LOC106343036, LOC106297761, LOC106309662, LOC106340738, LOC106303369, LOC106314586, LOC106299813,
LOC106342950, LOC106334601, LOC106342639, LOC106329624, LOC106301581, LOC106332699, LOC106298525, LOC106342340, LOC106306725, LOC106333662, LOC106343709, LOC106318924, LOC106304447, LOC106318171, LOC106341806, LOC106343993, LOC106317267, LOC106341583, LOC106296426, LOC106331036, LOC106315853, LOC106295232, LOC106321894, LOC106307073, LOC106295527,
LOC106314897, LOC106333846, LOC106304356, LOC106306431, LOC106320619, LOC106343634, LOC106309752, LOC106311458, LOC106308237, LOC106310928, LOC106307634, LOC106313362, LOC106313244, LOC106343575, LOC106311966, LOC106301708, LOC106334846, LOC106329337, LOC106315470, LOC106325402, LOC106341539, LOC106314710, LOC106322593, LOC106300210, LOC106316104,
LOC106343521, LOC106316030, LOC106301100, LOC106339226, LOC106313680, LOC106327586, LOC106343286, LOC106294465, LOC106321845, LOC106321015, LOC106316149, LOC106293444, LOC106308497, LOC106338723, LOC106328381, LOC106301901, LOC106333910, LOC106331432, LOC106320954, LOC106306754, LOC106331480, LOC106341562, LOC106331269, LOC106305336, LOC106314297,
LOC106311362, LOC106323150, LOC106328687, LOC106340936, LOC106342869, LOC106333022, LOC106341679, LOC106307408, LOC106310807, LOC106316990, LOC106344837, LOC106297731, LOC106340302, LOC106335537, LOC106343485, LOC106335973, LOC106311253, LOC106333630, LOC106304765, LOC106329015, LOC106343542, LOC106295323, TRNAF-GAA, LOC106333061, LOC106329816,
LOC106295408, LOC106338184, LOC106325491, LOC106328035, LOC106310268, LOC106310855, LOC106296824, LOC106335974, LOC106296330, LOC106321590, LOC106334785, LOC106323154, LOC106330284, LOC106322761, LOC106307617, LOC106303536, LOC106340006, LOC106299137, LOC106314068, LOC106344707, LOC106330990, LOC106316645, LOC106326527, LOC106312222, LOC106309766,
LOC106343222, LOC106324429, LOC106330623, LOC106334200, LOC106322490, LOC106303619, LOC106292896, LOC106300627, LOC106314804, LOC106317320, LOC106295021, LOC106299736, LOC106336539, LOC106306574, LOC106293239, LOC106303288, LOC106335742, LOC106316671, LOC106298871, LOC106302709, LOC106296875, LOC106325321, LOC106319624, LOC106340950, LOC106335827,
LOC106329855, LOC106305341, LOC106327889, LOC106341525, LOC106324256, LOC106293046, LOC106312979, LOC106304935, LOC106307877, LOC106333057, LOC106307581, LOC106301846, LOC106344179, LOC106325432, LOC106340533, LOC106318022, LOC106301000, LOC106321555, LOC106311606, LOC106336037, LOC106298324, LOC106326354, LOC106337237, LOC106311879, LOC106297762,
LOC106327474, LOC106322997, LOC106307203, LOC106313074, LOC106313755, LOC106322852, LOC106332493, LOC106324879, LOC106319161, LOC106331132, LOC106331865, LOC106307095, LOC106331654, LOC106332177, LOC106314699, LOC106328367, LOC106341956, LOC106342883, LOC106309376, LOC106333948, LOC106298400, LOC106320768, LOC106294288, LOC106317106, LOC106308778,
LOC106343253, LOC106310997, LOC106332148, LOC106343903, LOC106312515, LOC106332284, LOC106339967, LOC106307005, LOC106298406, LOC106304499, LOC106341904, LOC106320223, LOC106321531, LOC106296705, LOC106309112, LOC106336218, LOC106293786, LOC106295354, LOC106304192, LOC106301283, LOC106340358, LOC106305349, LOC106293098, LOC106306646, LOC106336316,
LOC106300174, LOC106299673, LOC106326356, LOC106335562, LOC106312604, LOC106302015, LOC106298039, LOC106329085, LOC106336238, LOC106321275, LOC106315460, LOC106313287, LOC106334986, LOC106314949, LOC106313469, LOC106319738, LOC106332868, LOC106312713, LOC106295797, LOC106309278, LOC106310676, LOC106307093, LOC106306880, LOC106330349, LOC106330562,
LOC106333408, LOC106333050, LOC106335571, LOC106310241, LOC106341291, LOC106313997, LOC106311729, LOC106325174, LOC106298654, LOC106343077, LOC106330725, LOC106315272, LOC106297956, LOC106305710, LOC106340968, LOC106318063, LOC106308299, LOC106327486, LOC106309477, LOC106331518, LOC106331230, LOC106327302, LOC106345135, LOC106302201, LOC106304489,
LOC106322931, LOC106333135, LOC106338834, LOC106305036, LOC106311182, LOC106329468, LOC106302168, LOC106328308, LOC106302190, LOC106323572, LOC106304937, LOC106335389, LOC106336198, LOC106292322, LOC106343410, LOC106325732, LOC106317247, LOC106340445, LOC106321521, LOC106335074, TRNAS-GCU, LOC106304987, LOC106313913, LOC106302831, LOC106310667,
LOC106343967, LOC106309744, LOC106342986, LOC106313622, LOC106337503, LOC106323351, LOC106331196, LOC106293563, LOC106316797, LOC106342564, LOC106344472, LOC106333296, TRNAP-CGG, LOC106299538, LOC106335888, LOC106324744, LOC106325914, LOC106317676, LOC106309455, LOC106336302, LOC106318645, LOC106302160, LOC106336117, LOC106292650, LOC106303105,
LOC106341487, LOC106341214, LOC106333174, LOC106319879, LOC106332297, LOC106318074, LOC106309999, LOC106329422, LOC106338565, LOC106330044, LOC106342241, LOC106326244, LOC106308357, LOC106336226, LOC106326299, LOC106305750, LOC106328136, LOC106329087, LOC106298929, LOC106302715, LOC106329363, LOC106327054, LOC106333844, LOC106344156, LOC106300918,
LOC106315062, LOC106317144, LOC106341648, LOC106330295, LOC106325872, LOC106317908, LOC106344279, LOC106302075, LOC106338650, LOC106340972, LOC106343822, LOC106317468, LOC106328267, LOC106331843, LOC106299881, LOC106313392, LOC106320620, LOC106325649, LOC106306991, LOC106342842, LOC106294411, LOC106323659, LOC106329186, LOC106327500, LOC106309312,
LOC106329729, LOC106316436, LOC106304427, LOC106339066, LOC106294347, LOC106341438, LOC106305009, LOC106340401, LOC106316756, LOC106295474, LOC106329732, LOC106337302, LOC106308281, LOC106343299, LOC106300963, LOC106332204, LOC106324192, LOC106304582, LOC106344230, LOC106330747, LOC106338203, LOC106310872, LOC106298521, LOC106301111, LOC106293862,
LOC106343753, LOC106306719, LOC106293000, LOC106298334, LOC106326759, LOC106340580, LOC106325285, LOC106303180, LOC106325435, LOC106306591, LOC106307441, LOC106333976, LOC106318850, LOC106340125, LOC106334671, LOC106338442, LOC106317699, LOC106336751, LOC106306858, LOC106307043, LOC106308457, LOC106313321, LOC106319206, LOC106331112, LOC106308178,
LOC106314622, LOC106311515, LOC106294168, LOC106299231, LOC106310011, LOC106342080, LOC106342510, LOC106309372, LOC106316967, LOC106311902, LOC106296545, LOC106314654, LOC106326112, LOC106328865, LOC106296480, LOC106293808, LOC106308143, LOC106310457, LOC106323279, LOC106327525, LOC106312711, LOC106302648, LOC106307357, LOC106341384, LOC106316387,
LOC106341639, LOC106339532
